Organism: Alloacidobacterium dinghuense. Proteins placed by automatic annotation (unreviewed entries).

Sub-pathway: L-seryl-tRNA(Sec) from L-serine and tRNA(Sec)
Step 1 of 1: serine--tRNA ligase (EC 6.1.1.11). Genes: serS (H7849_24790, A0A7G8BHZ9)
  tRNA(Sec) + L-serine + ATP = L-seryl-tRNA(Sec) + AMP + diphosphate + H(+) [RHEA:42580]
  tRNA(Ser) + L-serine + ATP = L-seryl-tRNA(Ser) + AMP + diphosphate + H(+) [RHEA:12292]

Pathway: selenocysteinyl-tRNA(Sec) biosynthesis (aminoacyl-trna biosynthesis) in Alloacidobacterium dinghuense.
